Organism: Saccharothrix saharensis. Proteins placed by automatic annotation (unreviewed entries).

Sub-pathway: D-glyceraldehyde 3-phosphate and glycerone phosphate from D-glucose
Step 2 of 4: glucose-6-phosphate isomerase (EC 5.3.1.9). Genes: pgi (FHX81_6666, A0A543JN03)
  alpha-D-glucose 6-phosphate = beta-D-fructose 6-phosphate [RHEA:11816]
Step 3 of 4: diphosphate--fructose-6-phosphate 1-phosphotransferase (EC 2.7.1.90). Genes: pfp (FHX81_2654, A0A543JC42)
  beta-D-fructose 6-phosphate + diphosphate = beta-D-fructose 1,6-bisphosphate + phosphate + H(+) [RHEA:13613]
Step 4 of 4: fructose-bisphosphate aldolase (EC 4.1.2.13). Genes: FHX81_4537 (A0A543JH35)
  beta-D-fructose 1,6-bisphosphate = D-glyceraldehyde 3-phosphate + dihydroxyacetone phosphate [RHEA:14729]

Sub-pathway: D-glyceraldehyde 3-phosphate from glycerone phosphate
Step 1 of 1: triose-phosphate isomerase (EC 5.3.1.1). Genes: tpiA (FHX81_6656, A0A543JMZ3)
  D-glyceraldehyde 3-phosphate = dihydroxyacetone phosphate [RHEA:18585]

Sub-pathway: pyruvate from D-glyceraldehyde 3-phosphate
Step 2 of 5: phosphoglycerate kinase (EC 2.7.2.3). Genes: pgk (FHX81_6655, A0A543JN65)
  (2R)-3-phosphoglycerate + ATP = (2R)-3-phospho-glyceroyl phosphate + ADP [RHEA:14801]
Step 3 of 5: phosphoglycerate mutase (2,3-diphosphoglycerate-dependent) (EC 5.4.2.11); phosphoglycerate mutase (2,3-diphosphoglycerate-independent) (EC 5.4.2.12). Genes: FHX81_1701 (A0A543J9C8), gpmA (FHX81_4733, A0A543JHM0)
  (2R)-2-phosphoglycerate = (2R)-3-phosphoglycerate [RHEA:15901]
Step 4 of 5: phosphopyruvate hydratase (EC 4.2.1.11). Genes: eno (FHX81_3576, A0A543JEK5)
  (2R)-2-phosphoglycerate = phosphoenolpyruvate + H2O [RHEA:10164]
Step 5 of 5: pyruvate kinase (EC 2.7.1.40). Genes: FHX81_6080 (A0A543JLL7)
  pyruvate + ATP = phosphoenolpyruvate + ADP + H(+) [RHEA:18157]

Pathway: glycolysis (carbohydrate degradation) in Saccharothrix saharensis.
